Secondary Metabolites: Methylerythritol Phosphate and Polyisoprenoid Biosynthesis (PW466223)

Organism: Edwardsiella tarda ATCC 23685
Category: Metabolic
Propagated by homology from PW000958

Summary
The biosynthesis of isoprenoids starts with a D-glyceraldehyde 3-phosphate interacting with a hydrogen ion through a 1-deoxyxylulose-5-phosphate synthase resulting in a carbon dioxide and 1-Deoxy-D-xylulose. The latter compound then interacts with a hydrogen ion through a NADPH driven 1-deoxy-D-xylulose 5-phosphate reductoisomerase resulting in a NADP and a 2-C-methyl-D-erythritol 4-phosphate. The latter compound then interacts with a cytidine triphosphate and a hydrogen ion through a 4-diphosphocytidyl-2C-methyl-D-erythritol synthase resulting in a pyrophosphate and a 4-(cytidine 5'-diphospho)-2-C-methyl-D-erythritol. The latter compound is then phosphorylated through an ATP driven 4-diphosphocytidyl-2-C-methylerythritol kinase resulting in a release of an ADP, a hydrogen ion and a 2-phospho-4-(cytidine 5'-diphospho)-2-C-methyl-D-erythritol. The latter compound then interacts with a 2C-methyl-D-erythritol 2,4-cyclodiphosphate synthase resulting in the release of a 2-C-methyl-D-erythritol-2,4-cyclodiphosphate resulting in the release of a cytidine monophosphate and 2-C-methyl-D-erythritol-2,4-cyclodiphosphate. The latter compound then interacts with a reduced flavodoxin through a 1-hydroxy-2-methyl-2-(E)-butenyl 4-diphosphate synthase resulting in the release of a water molecule, a hydrogen ion, an oxidized flavodoxin and a 1-hydroxy-2-methyl-2-(E)-butenyl 4-diphosphate. The compound 1-hydroxy-2-methyl-2-(E)-butenyl 4-diphosphate can interact with an NADPH,a hydrogen ion through a 1-hydroxy-2-methyl-2-(E)-butenyl 4-diphosphate reductase resulting in a NADP, a water molecule and either a Dimethylallylpyrophosphate or a Isopentenyl pyrophosphate. These two last compounds can be are isomers that can be produced through a isopentenyl diphosphate isomerase. Dimethylallylpyrophosphate interacts with the isopentenyl pyrophosphate through a geranyl diphosphate synthase / farnesyl diphosphate synthase resulting in a pyrophosphate and a geranyl--PP. The latter compound interacts with a Isopentenyl pyrophosphate through a geranyl diphosphate synthase / farnesyl diphosphate synthase resulting in the release of a pyrophosphate and a farnesyl pyrophosphate. The latter compound interacts with isopentenyl pyrophosphate either through a undecaprenyl diphosphate synthase resulting in a release of a pyrophosphate and a di-trans,octa-cis-undecaprenyl diphosphate or through a octaprenyl diphosphate synthase resulting in a pyrophosphate and an octaprenyl diphosphate

Proteins
Transketolase; 4-diphosphocytidyl-2-C-methyl-D-erythritol kinase; Polyprenyl synthetase; Ditrans,polycis-undecaprenyl-diphosphate synthase ((2E,6E)-farnesyl-diphosphate specific); Pyruvate dehydrogenase

Genes in the diagram
EDWATA_03977, EDWATA_01084

Compounds and other labels in the diagram
1-Deoxy-D-xylulose 5-phosphate; 1-hydroxy-2-methyl-2-(E)-butenyl 4-diphosphate;  2-C-Methyl-D-erythritol-2,4-cyclodiphosphate; 2-C-methyl-D-erythritol 4-phosphate; 2-phospho-4-(cytidine 5'-diphospho)-2-C-methyl-D-erythritol; 4-(cytidine 5'-diphospho)-2-C-methyl-D-erythritol; 4Fe-4S; Adenosine diphosphate; Adenosine triphosphate; an oxidized flavodoxin; Antigen; a reduced flavodoxin; Carbon dioxide; Cobalt; Cytidine monophosphate; Cytidine triphosphate; D-Glyceraldehyde 3-phosphate; di-trans,octa-cis-undecaprenyl diphosphate; Dimethylallylpyrophosphate; FAD; Farnesyl pyrophosphate; Geranyl-PP; Hydrogen Ion; Isopentenyl pyrophosphate; Magnesium; Manganese; NADH; NADP; NADPH; Octaprenyl diphosphate; Protein; Pyrophosphate; RNA polymerase sigma factor RpoD; Water; Zinc (II) ion